UDP-alpha-D-glucuronate biosynthesis in Sphingomonas melonis TY

Class: Nucleotide-sugar biosynthesis. Proteins placed by automatic annotation (unreviewed entries).

Sub-pathway: UDP-alpha-D-glucuronate from UDP-alpha-D-glucose
Step 1 of 1: UDP-glucose 6-dehydrogenase (EC 1.1.1.22). Genes: AVM11_15090 (A0A175Y6B2)
  UDP-alpha-D-glucose + 2 NAD(+) + H2O = UDP-alpha-D-glucuronate + 2 NADH + 3 H(+) [RHEA:23596]
